Organism: Lupinus albus
Source: MapMan bin assignment (PLAZA 5.0)

Genes assigned to this bin (2):
- Lalb_Chr12g0208271
- Lalb_Chr07g0189781

MapMan bin: Protein homeostasis > ubiquitin-proteasome system > 26S proteasome > 20S core particle > beta-type components > component beta type-6
Identifier: 19.2.5.1.2.6
Parent bin: Protein homeostasis > ubiquitin-proteasome system > 26S proteasome > 20S core particle > beta-type components
